Organism: Liquorilactobacillus mali LM596, genome GCF_009184705.1 (Bacilli); 10 of 16 orthologous groups of one pathway present.

- GltA, Citrate synthase (COG0372; EC 2.3.3.16): LM596_RS09730 (WP_010078181.1, 360 aa)
- AcnA, Aconitase A (COG1048; EC 4.2.1.3): LM596_RS09735 (WP_010078180.1, 869 aa)
- Icd, Isocitrate dehydrogenase (COG0538; EC 1.1.1.42): LM596_RS09725 (WP_003687559.1, 425 aa)
- LeuB, Isocitrate dehydrogenase (COG0473; EC 1.1.1.42): LM596_RS09625 (WP_003691570.1, 349 aa)
- SdhA, Succinate dehydrogenase, flavoprotein subunit (COG1053; EC 1.3.5.1): LM596_RS00725 (WP_003689077.1, 569 aa), LM596_RS00870 (WP_003691291.1, 463 aa), LM596_RS01000 (WP_010077909.1, 617 aa), LM596_RS01430 (WP_003689234.1, 806 aa)
- TtdA, Fumarate hydratase class I, N-terminal domain (COG1951; EC 4.2.1.2): LM596_RS12370 (WP_003690999.1, 310 aa)
- FumA, Fumarate hydratase class I, C-terminal domain (COG1838; EC 4.2.1.2): LM596_RS12365 (WP_010078391.1, 203 aa)
- FumC, Fumarase hydratase, class II (COG0114; EC 4.2.1.2): LM596_RS00865 (WP_003691290.1, 460 aa)
- Mdh, Malate dehydrogenase (COG0039; EC 1.1.1.37): LM596_RS00310 (WP_003690794.1, 305 aa), LM596_RS02005 (WP_003691237.1, 302 aa), LM596_RS02720 (WP_003687299.1, 320 aa)
- AllD, Malate dehydrogenase (COG2055; EC 1.1.1.37): LM596_RS09855 (WP_003687525.1, 362 aa), LM596_RS10330 (WP_010078140.1, 360 aa)
Not found in this genome: AcnB (COG1049), IcdM (COG2838), SucA (COG0567), SucD (COG0074), SucC (COG0045), SdhB/FrdB (COG0479)

Pathway or system: TCA cycle.
